Vesicle trafficking > endocytic trafficking > Retromer-mediated protein recycling > Retromer complex
Chlamydomonas reinhardtii, MapMan bin assignment (PLAZA 5.0)

Identifier: 22.4.2.1
Parent bin: Vesicle trafficking > endocytic trafficking > Retromer-mediated protein recycling
Child terms with annotated genes: Vesicle trafficking > endocytic trafficking > Retromer-mediated protein recycling > Retromer complex > component VPS35 (1); Vesicle trafficking > endocytic trafficking > Retromer-mediated protein recycling > Retromer complex > component VPS29 (1); Vesicle trafficking > endocytic trafficking > Retromer-mediated protein recycling > Retromer complex > component VPS26 (1)

Vesicle trafficking > endocytic trafficking > Retromer-mediated protein recycling > Retromer complex > component VPS35 (1):
CHLRE_01g029650v5

Vesicle trafficking > endocytic trafficking > Retromer-mediated protein recycling > Retromer complex > component VPS29 (1):
- CHLRE_12g499900v5 (uncharacterized protein)

Vesicle trafficking > endocytic trafficking > Retromer-mediated protein recycling > Retromer complex > component VPS26 (1):
CHLRE_09g414200v5
